A KEGG organism pathway
Organism: Corynebacterium humireducens (Prokaryotes > Bacteria > Actinomycetota > Corynebacterium)
Derived from the reference map by orthology, which does not show that the pathway is active here.

[Reaction sequence 1]
Step 1: L-Glutamate => L-Glutamyl 5-phosphate. ATP + L-Glutamate <=> ADP + L-Glutamyl 5-phosphate (R00239, EC 2.7.2.11). Catalysed by glutamate 5-kinase: B842_09970.
Step 2: L-Glutamyl 5-phosphate => L-Glutamate 5-semialdehyde. L-Glutamate 5-semialdehyde + Orthophosphate + NADP+ <=> L-Glutamyl 5-phosphate + NADPH + H+ (R03313, EC 1.2.1.41). Catalysed by glutamate-5-semialdehyde dehydrogenase: proA (B842_09955).
Step 3: L-Glutamate 5-semialdehyde <=> (S)-1-Pyrroline-5-carboxylate. L-Glutamate 5-semialdehyde <=> (S)-1-Pyrroline-5-carboxylate + H2O (R03314). Non-enzymatic.
Step 4: (S)-1-Pyrroline-5-carboxylate <=> L-Proline. L-Proline + NADP+ <=> (S)-1-Pyrroline-5-carboxylate + NADPH + H+ (R01251, EC 1.5.1.2). Catalysed by pyrroline-5-carboxylate reductase: B842_01400.

[Reaction sequence 2]
Step 1: L-Proline => (S)-1-Pyrroline-5-carboxylate. L-Proline + Quinone <=> (S)-1-Pyrroline-5-carboxylate + Hydroquinone (R01253, EC 1.5.5.2). Catalysed by RHH-type transcriptional regulator, proline utilization regulon repressor / proline dehydrogenase / delta 1-pyrroline-5-carboxylate dehydrogenase: B842_11705.
Step 2: (S)-1-Pyrroline-5-carboxylate <=> L-Glutamate 5-semialdehyde. L-Glutamate 5-semialdehyde <=> (S)-1-Pyrroline-5-carboxylate + H2O (R03314). Non-enzymatic.
Step 3: L-Glutamate 5-semialdehyde => L-Glutamate. L-Glutamate 5-semialdehyde + NADP+ + H2O <=> L-Glutamate + NADPH + H+ (R13148, EC 1.2.1.88). Catalysed by RHH-type transcriptional regulator, proline utilization regulon repressor / proline dehydrogenase / delta 1-pyrroline-5-carboxylate dehydrogenase: B842_11705.

[Further reactions]
* N4-Acetylaminobutanal => 4-Acetamidobutanoate. N4-Acetylaminobutanal + NAD+ + H2O <=> 4-Acetamidobutanoate + NADH + H+ (R05050, EC 1.2.1.3). Catalysed by aldehyde dehydrogenase (NAD+): B842_10140.
* (S)-1-Pyrroline-5-carboxylate <=> L-Proline. L-Proline + NAD+ <=> (S)-1-Pyrroline-5-carboxylate + NADH + H+ (R01248, EC 1.5.1.2). Catalysed by pyrroline-5-carboxylate reductase: B842_01400.
* L-Arginine => L-Ornithine. L-Arginine + H2O <=> L-Ornithine + Urea (R00551, EC 3.5.3.1). Catalysed by arginase: B842_06430.
* 4-Guanidinobutanamide => 4-Guanidinobutanoate. 4-Guanidinobutanamide + H2O <=> 4-Guanidinobutanoate + Ammonia (R03180, EC 3.5.1.4). Catalysed by amidase: B842_12145.
* 4-Aminobutyraldehyde => 4-Aminobutanoate. 4-Aminobutyraldehyde + NADP+ + H2O <=> 4-Aminobutanoate + NADPH + H+ (R01986, EC 1.2.1.3). Catalysed by aldehyde dehydrogenase (NAD+): B842_10140.
* 4-Aminobutyraldehyde => 4-Aminobutanoate. 4-Aminobutyraldehyde + NAD+ + H2O <=> 4-Aminobutanoate + NADH + H+ (R02549, EC 1.2.1.3). Catalysed by aldehyde dehydrogenase (NAD+): B842_10140.
* N-Methylhydantoin <=> N-Carbamoylsarcosine. ATP + N-Methylhydantoin + 2 H2O <=> ADP + Orthophosphate + N-Carbamoylsarcosine (R03187, EC 3.5.2.14). Catalysed by N-methylhydantoinase A: B842_11290; N-methylhydantoinase B: B842_11295.
* L-Glutamate 5-semialdehyde => L-Glutamate. L-Glutamate 5-semialdehyde + NAD+ + H2O <=> L-Glutamate + NADH + H+ (R00245, EC 1.2.1.88). Catalysed by RHH-type transcriptional regulator, proline utilization regulon repressor / proline dehydrogenase / delta 1-pyrroline-5-carboxylate dehydrogenase: B842_11705.
* (S)-1-Pyrroline-5-carboxylate => L-Glutamate. (S)-1-Pyrroline-5-carboxylate + NAD+ + 2 H2O <=> L-Glutamate + NADH + H+ (R00707, EC 1.2.1.88). Catalysed by RHH-type transcriptional regulator, proline utilization regulon repressor / proline dehydrogenase / delta 1-pyrroline-5-carboxylate dehydrogenase: B842_11705.
* L-1-Pyrroline-3-hydroxy-5-carboxylate => Hydroxyproline. Hydroxyproline + NAD+ <=> L-1-Pyrroline-3-hydroxy-5-carboxylate + NADH + H+ (R03291, EC 1.5.1.2). Catalysed by pyrroline-5-carboxylate reductase: B842_01400.
* L-1-Pyrroline-3-hydroxy-5-carboxylate => Hydroxyproline. Hydroxyproline + NADP+ <=> L-1-Pyrroline-3-hydroxy-5-carboxylate + NADPH + H+ (R03293, EC 1.5.1.2). Catalysed by pyrroline-5-carboxylate reductase: B842_01400.
* L-4-Hydroxyglutamate semialdehyde => L-erythro-4-Hydroxyglutamate. L-erythro-4-Hydroxyglutamate + NADH + H+ <=> L-4-Hydroxyglutamate semialdehyde + NAD+ + H2O (R05051, EC 1.2.1.88). Catalysed by RHH-type transcriptional regulator, proline utilization regulon repressor / proline dehydrogenase / delta 1-pyrroline-5-carboxylate dehydrogenase: B842_11705.
* L-1-Pyrroline-3-hydroxy-5-carboxylate => L-erythro-4-Hydroxyglutamate. L-1-Pyrroline-3-hydroxy-5-carboxylate + NAD+ + 2 H2O <=> L-erythro-4-Hydroxyglutamate + NADH + H+ (R04444, EC 1.2.1.88). Catalysed by RHH-type transcriptional regulator, proline utilization regulon repressor / proline dehydrogenase / delta 1-pyrroline-5-carboxylate dehydrogenase: B842_11705.
* L-1-Pyrroline-3-hydroxy-5-carboxylate => L-erythro-4-Hydroxyglutamate. L-1-Pyrroline-3-hydroxy-5-carboxylate + NADP+ + 2 H2O <=> L-erythro-4-Hydroxyglutamate + NADPH + H+ (R04445, EC 1.2.1.88). Catalysed by RHH-type transcriptional regulator, proline utilization regulon repressor / proline dehydrogenase / delta 1-pyrroline-5-carboxylate dehydrogenase: B842_11705.

The pathway described above: Arginine and proline metabolism - Corynebacterium humireducens
KEGG pathway chm00330
Class: Metabolism > Amino acid metabolism

[Modules complete in this genome]
* Proline biosynthesis, glutamate => proline (M00015)
* Proline degradation, proline => glutamate (M00970)
